L-arginine biosynthesis in Microbacterium halimionae

Class: Amino-acid biosynthesis. Proteins placed by automatic annotation (unreviewed entries).

Sub-pathway: N(2)-acetyl-L-ornithine from L-glutamate
Step 1 of 4: amino-acid N-acetyltransferase (EC 2.3.1.1); glutamate N-acetyltransferase (EC 2.3.1.35). Genes: argJ (FHX48_001488, A0A7W3JP24)
  L-glutamate + acetyl-CoA = N-acetyl-L-glutamate + CoA + H(+) [RHEA:24292]
  N(2)-acetyl-L-ornithine + L-glutamate = N-acetyl-L-glutamate + L-ornithine [RHEA:15349]
Step 2 of 4: acetylglutamate kinase (EC 2.7.2.8). Genes: argB (FHX48_001487, A0A7W3JP34)
  N-acetyl-L-glutamate + ATP = N-acetyl-L-glutamyl 5-phosphate + ADP [RHEA:14629]
Step 3 of 4: N-acetyl-gamma-glutamyl-phosphate reductase (EC 1.2.1.38). Genes: argC (FHX48_001489, A0A7W3PLW3)
  N-acetyl-L-glutamate 5-semialdehyde + phosphate + NADP(+) = N-acetyl-L-glutamyl 5-phosphate + NADPH + H(+) [RHEA:21588]
Step 4 of 4: acetylornithine transaminase (EC 2.6.1.11). Genes: argD (FHX48_001486, A0A7W3JP31)
  N(2)-acetyl-L-ornithine + 2-oxoglutarate = N-acetyl-L-glutamate 5-semialdehyde + L-glutamate [RHEA:18049]

Sub-pathway: carbamoyl phosphate from bicarbonate
Step 1 of 1: carbamoyl-phosphate synthase (glutamine-hydrolyzing) (EC 6.3.5.5). Genes: carA (FHX48_001202, A0A7W3JNI9)
  hydrogencarbonate + L-glutamine + 2 ATP + H2O = carbamoyl phosphate + L-glutamate + 2 ADP + phosphate + 2 H(+) [RHEA:18633]
  L-glutamine + H2O = L-glutamate + NH4(+) [RHEA:15889]
Step 1 of 1: carbamoyl-phosphate synthase (glutamine-hydrolyzing) (EC 6.3.5.5); carbamoyl-phosphate synthase (ammonia) (EC 6.3.4.16). Genes: carB (FHX48_001203, A0A7W3JNI8)
  hydrogencarbonate + L-glutamine + 2 ATP + H2O = carbamoyl phosphate + L-glutamate + 2 ADP + phosphate + 2 H(+) [RHEA:18633]
  hydrogencarbonate + NH4(+) + 2 ATP = carbamoyl phosphate + 2 ADP + phosphate + 2 H(+) [RHEA:18029]

Sub-pathway: L-arginine from L-ornithine and carbamoyl phosphate
Step 2 of 3: argininosuccinate synthase (EC 6.3.4.5). Genes: argG (FHX48_002729, A0A7W3JRD9)
  L-citrulline + L-aspartate + ATP = 2-(N(omega)-L-arginino)succinate + AMP + diphosphate + H(+) [RHEA:10932]
Step 3 of 3: argininosuccinate lyase (EC 4.3.2.1). Genes: argH (FHX48_001483, A0A7W3JP49)
  2-(N(omega)-L-arginino)succinate = fumarate + L-arginine [RHEA:24020]
